MapMan bin: Cellular respiration > glycolysis > methylglyoxal degradation > hydroxy-acyl-glutathione hydrolase (GLX2)
Species: Durio zibethinus
Database: MapMan bin assignment (PLAZA 5.0)
Identifier: 2.1.2.2
Parent bin: Cellular respiration > glycolysis > methylglyoxal degradation

Genes assigned to this bin (3):
- Duzib114G0841
- Duzib151G0367
- Duzib212G0238
